Teichoic acid biosynthesis in Desulfitobacterium dehalogenans ATCC 51507

Class: Cell wall biogenesis. Proteins placed by automatic annotation (unreviewed entries).

Member: N-acetylglucosaminyldiphosphoundecaprenol N-acetyl-beta-D-mannosaminyltransferase (EC 2.4.1.187). Genes: Desde_4074 (I4AEF0)
  UDP-N-acetyl-alpha-D-mannosamine + N-acetyl-alpha-D-glucosaminyl-di-trans,octa-cis-undecaprenyl diphosphate = N-acetyl-beta-D-mannosaminyl-(1->4)-N-acetyl-alpha-D-glucosaminyl di-trans,octa-cis-undecaprenyl diphosphate + UDP + H(+) [RHEA:16053]
